Pathway: Phosphotransferase system (PTS) - Corynebacterium breve
KEGG pathway cbre02060
Organism: Corynebacterium breve (Prokaryotes > Bacteria > Actinomycetota > Corynebacterium)
The steps and any description are KEGG's general ones. This genome's genes are matched to them by orthology.
Class: Environmental Information Processing > Membrane transport

The phosphoenolpyruvate (PEP)-dependent phosphotransferase system (PTS) is a major mechanism used by bacteria for uptake of carbohydrates, particularly hexoses, hexitols, and disaccharides, where the source of energy is from PEP. The PTS consists of two general components, enzyme I (EI) and histidine phosphocarrier protein (HPr), and of membrane-bound sugar specific permeases (enzymes II). Each enzyme II (EII) complex consists of one or two hydrophobic integral membrane domains (domains C and D) and two hydrophilic domains (domains A and B). EII complexes may exist as distinct proteins or as a single multidomain protein. The PTS catalyzes the uptake of carbohydrates and their conversion into their respective phosphoesters during transport. There are four successive phosphoryl transfers in the PTS. Initial autophosphorylation of EI, using PEP as a substrate, is followed by transfer of the phosphoryl group from EI to HPr. EIIA catalyzes the self-phosphoryl transfer from HPr after which the phosphoryl group is transferred to histidine or cysteine residues of EIIB. The sugar is transported through the membrane-bound EIIC and is phosphorylated by the appropriate sugar-specific EIIB.

[Interactions and regulation (reference wiring, genes placed by orthology)]
* Key: -> activation, -| inhibition, => induced expression, =| repressed expression, --- binding, -+- dissociation, ..> indirect effect, -/- lost interaction, ... state change.
* ptsP -> QP027_06485 [ptsH] (phosphorylation)
* QP027_06485 [ptsH] -> QP027_01460 [scrA]; QP027_09650 [bglF] (phosphorylation)
* QP027_09650 [bglF] is linked to Arbutin 6-phosphate/Salicin 6-phosphate (relation type not given)
* QP027_01460 [scrA] is linked to Sucrose 6-phosphate (relation type not given)
* QP027_06485 [ptsH] -> QP027_06480 [fruA] (phosphorylation)
* QP027_06475 [fruK] is linked to beta-D-Fructose 1,6-bisphosphate (relation type not given)
* Sucrose is linked to QP027_01460 [scrA] (relation type not given)
* Arbutin/Salicin is linked to QP027_09650 [bglF] (relation type not given)

[Genes]
* ptsP (QP027_09640): phosphoenolpyruvate--protein phosphotransferase [K08483; EC 2.7.3.9]
* QP027_06485: HPr family phosphocarrier protein [K02784]
* QP027_01460: sucrose-specific PTS transporter subunit IIBC [K02810; EC 2.7.1.211]
* QP027_09650: glucose PTS transporter subunit IIA [K02757; EC 2.7.1.-]
* QP027_06480: fructose-specific PTS transporter subunit EIIC [K02770; EC 2.7.1.202]
* QP027_06475: 1-phosphofructokinase family hexose kinase [K00882; EC 2.7.1.56]
